Lipid metabolism > lipid trafficking > endoplasmic reticulum-plasma membrane lipid transfer > lipid transfer protein (ORP3a)
Panicum hallii, MapMan bin assignment (PLAZA 5.0)

Identifier: 5.8.1.1
Parent bin: Lipid metabolism > lipid trafficking > endoplasmic reticulum-plasma membrane lipid transfer

Genes assigned to this bin (1):
- Pahal.9G515100
